Prostaglandin biosynthesis in Pelodiscus sinensis

Class: Lipid metabolism. Proteins placed by automatic annotation (unreviewed entries).

Member: prostaglandin-E synthase (EC 5.3.99.3). Genes: ENSPSIG00000017553.1 (K7GHQ3)
  prostaglandin H2 = prostaglandin E2 [RHEA:12893]
  prostaglandin H2 = (12S)-hydroxy-(5Z,8E,10E)-heptadecatrienoate + malonaldehyde [RHEA:48644]
Member. Genes: ENSPSIG00000004843.1 (K7FAZ3)
  (9Z,12Z)-octadecadienoate + AH2 + O2 = (9R)-hydroxy-(10E,12Z)-octadecadienoate + A + H2O [RHEA:75447]
  (9Z,12Z)-octadecadienoate + AH2 + O2 = (9S)-hydroxy-(10E,12Z)-octadecadienoate + A + H2O [RHEA:75459]
  (9Z,12Z)-octadecadienoate + AH2 + O2 = (13S)-hydroxy-(9Z,11E)-octadecadienoate + A + H2O [RHEA:75451]
  (9Z,12Z)-octadecadienoate + AH2 + O2 = (13R)-hydroxy-(9Z,11E)-octadecadienoate + A + H2O [RHEA:75455]
Member. Genes: ENSPSIG00000009768.1 (K7FSJ1)
  (9Z,12Z)-octadecadienoate + AH2 + O2 = (13S)-hydroxy-(9Z,11E)-octadecadienoate + A + H2O [RHEA:75451]
  (9Z,12Z)-octadecadienoate + AH2 + O2 = (13R)-hydroxy-(9Z,11E)-octadecadienoate + A + H2O [RHEA:75455]
  (9Z,12Z)-octadecadienoate + AH2 + O2 = (9S)-hydroxy-(10E,12Z)-octadecadienoate + A + H2O [RHEA:75459]
  (9Z,12Z)-octadecadienoate + AH2 + O2 = (9R)-hydroxy-(10E,12Z)-octadecadienoate + A + H2O [RHEA:75447]
